MapMan bin: Vesicle trafficking > post-Golgi trafficking > vesicle tethering > RAB-GTPase activities > A-class RAB GTPase
Species: Fragaria vesca
Database: MapMan bin assignment (PLAZA 5.0)
Identifier: 22.3.4.1.1
Parent bin: Vesicle trafficking > post-Golgi trafficking > vesicle tethering > RAB-GTPase activities

Genes assigned to this bin (16):
FvH4_1g20380, FvH4_3g19070, FvH4_5g28090, FvH4_7g00660, FvH4_6g27750, FvH4_3g08320, FvH4_5g17230, FvH4_7g17190, FvH4_4g11760, FvH4_3g37150, FvH4_6g22850, FvH4_3g18190, FvH4_2g17980, FvH4_3g07350, FvH4_7g23580, FvH4_3g00730
